Protein homeostasis > ubiquitin-proteasome system > ubiquitin-fold protein conjugation > UFM conjugation > UFM-activating E1 protein
Aquilegia oxysepala, MapMan bin assignment (PLAZA 5.0)

Identifier: 19.2.2.6.2
Parent bin: Protein homeostasis > ubiquitin-proteasome system > ubiquitin-fold protein conjugation > UFM conjugation

Genes assigned to this bin (1):
- Aqoxy5G03378
